Organism: Rhodomicrobium vannielii ATCC 17100. Proteins placed by automatic annotation (unreviewed entries).

Sub-pathway: glutathione from L-cysteine and L-glutamate
Step 2 of 2: glutathione synthase (EC 6.3.2.3). Genes: gshB (Rvan_1634, E3I8H6)
  gamma-L-glutamyl-L-cysteine + glycine + ATP = glutathione + ADP + phosphate + H(+) [RHEA:13557]

Pathway: glutathione biosynthesis (sulfur metabolism) in Rhodomicrobium vannielii ATCC 17100.
